Isopentenyl diphosphate biosynthesis via mevalonate pathway in Melanomma pulvis-pyrius CBS 109.77

Class: Isoprenoid biosynthesis. Proteins placed by automatic annotation (unreviewed entries).

Sub-pathway: isopentenyl diphosphate from (R)-mevalonate
Step 1 of 3: mevalonate kinase (EC 2.7.1.36). Genes: K505DRAFT_381511 (A0A6A6WP51), K505DRAFT_322422 (A0A6A6XMV9)
  (R)-mevalonate + ATP = (R)-5-phosphomevalonate + ADP + H(+) [RHEA:17065]
Step 2 of 3: phosphomevalonate kinase (EC 2.7.4.2). Genes: K505DRAFT_323530 (A0A6A6XI31)
  (R)-5-phosphomevalonate + ATP = (R)-5-diphosphomevalonate + ADP [RHEA:16341]
Step 3 of 3: diphosphomevalonate decarboxylase (EC 4.1.1.33). Genes: K505DRAFT_329182 (A0A6A6WW25)
  (R)-5-diphosphomevalonate + ATP = isopentenyl diphosphate + ADP + CO2 + phosphate [RHEA:23732]

Not placed at a step:
Other members. Genes: K505DRAFT_405029 (A0A6A6XSZ6)
